Pathway: Citrate cycle (TCA cycle) - Syngnathus scovelli (Gulf pipefish)
KEGG pathway sscv00020
Organism: Syngnathus scovelli (Gulf pipefish) (Eukaryotes > Animals > Fishes > other Teleostei)
The steps and any description are KEGG's general ones. This genome's genes are matched to them by orthology.
Class: Metabolism > Carbohydrate metabolism

The citrate cycle (TCA cycle, Krebs cycle) is an important aerobic pathway for the final steps of the oxidation of carbohydrates and fatty acids. The cycle starts with acetyl-CoA, the activated form of acetate, derived from glycolysis and pyruvate oxidation for carbohydrates and from beta oxidation of fatty acids. The two-carbon acetyl group in acetyl-CoA is transferred to the four-carbon compound of oxaloacetate to form the six-carbon compound of citrate. In a series of reactions two carbons in citrate are oxidized to CO2 and the reaction pathway supplies NADH for use in the oxidative phosphorylation and other metabolic processes. The pathway also supplies important precursor metabolites including 2-oxoglutarate. At the end of the cycle the remaining four-carbon part is transformed back to oxaloacetate. According to the genome sequence data, many organisms seem to lack genes for the full cycle, but contain genes for specific segments.

## Citrate cycle (TCA cycle, Krebs cycle) (module M00009, complete in this genome)
(1) Acetyl-CoA + Oxaloacetate <=> Citrate. Citrate + CoA <=> Acetyl-CoA + H2O + Oxaloacetate (R00351, EC 2.3.3.1). Catalysed by citrate synthase: cs (125988810).
(2) Citrate <=> Isocitrate. Citrate <=> cis-Aconitate + H2O (R01325, EC 4.2.1.3). Catalysed by aconitate hydratase: aco1 (125982668), 125984106, aco2 (125991236). Then: Isocitrate <=> cis-Aconitate + H2O (R01900, EC 4.2.1.3). Catalysed by aconitate hydratase: aco1, 125984106, aco2. Alternatively: Citrate <=> Isocitrate (R01324, EC 4.2.1.3). Catalysed by aconitate hydratase: aco1, 125984106, aco2.
(3) Isocitrate => 2-Oxoglutarate. Isocitrate + NADP+ <=> Oxalosuccinate + NADPH + H+ (R01899, EC 1.1.1.42). Catalysed by isocitrate dehydrogenase: idh2 (125970294), idh1 (125973709). Then: Oxalosuccinate <=> 2-Oxoglutarate + CO2 (R00268, EC 1.1.1.42). Catalysed by isocitrate dehydrogenase: idh2, idh1. Alternatively: Isocitrate + NADP+ <=> 2-Oxoglutarate + CO2 + NADPH + H+ (R00267, EC 1.1.1.42). Catalysed by isocitrate dehydrogenase: idh2, idh1. Alternatively: Isocitrate + NAD+ <=> 2-Oxoglutarate + CO2 + NADH + H+ (R00709, EC 1.1.1.41). Catalysed by isocitrate dehydrogenase (NAD+): idh3a (125970734), idh3b (125976817), idh3g (125988833).
(4) 2-Oxoglutarate + Enzyme N6-(lipoyl)lysine => [Dihydrolipoyllysine-residue succinyltransferase] S-succinyldihydrolipoyllysine. 2-Oxoglutarate + Thiamin diphosphate <=> 3-Carboxy-1-hydroxypropyl-ThPP + CO2 (R00621, EC 1.2.4.2). Catalysed by 2-oxoglutarate dehydrogenase E1 component: ogdhl (125978822), 125993722. Then: 3-Carboxy-1-hydroxypropyl-ThPP + Enzyme N6-(lipoyl)lysine <=> [Dihydrolipoyllysine-residue succinyltransferase] S-succinyldihydrolipoyllysine + Thiamin diphosphate (R03316, EC 1.2.4.2). Catalysed by 2-oxoglutarate dehydrogenase E1 component: ogdhl, 125993722. Alternatively: 2-Oxoglutarate + Enzyme N6-(lipoyl)lysine <=> [Dihydrolipoyllysine-residue succinyltransferase] S-succinyldihydrolipoyllysine + CO2 (R01700, EC 1.2.4.2). Catalysed by 2-oxoglutarate dehydrogenase E1 component: ogdhl, 125993722.
(5) [Dihydrolipoyllysine-residue succinyltransferase] S-succinyldihydrolipoyllysine <=> Succinyl-CoA + Enzyme N6-(dihydrolipoyl)lysine. Succinyl-CoA + Enzyme N6-(dihydrolipoyl)lysine <=> CoA + [Dihydrolipoyllysine-residue succinyltransferase] S-succinyldihydrolipoyllysine (R02570, EC 2.3.1.61). Catalysed by 2-oxoglutarate dehydrogenase E2 component (dihydrolipoamide succinyltransferase): dlst (125980812).
(6) Enzyme N6-(dihydrolipoyl)lysine <=> Enzyme N6-(lipoyl)lysine. Enzyme N6-(dihydrolipoyl)lysine + NAD+ <=> Enzyme N6-(lipoyl)lysine + NADH + H+ (R07618, EC 1.8.1.4). Catalysed by dihydrolipoyl dehydrogenase: dldh (125970287).
(7) Succinyl-CoA <=> Succinate. GTP + Succinate + CoA <=> GDP + Orthophosphate + Succinyl-CoA (R00432, EC 6.2.1.4). Catalysed by succinyl-CoA synthetase alpha subunit: suclg1 (125968662); succinyl-CoA synthetase beta subunit: sucla2 (125974211), suclg2 (125977159). Alternatively: ITP + Succinate + CoA <=> IDP + Orthophosphate + Succinyl-CoA (R00727, EC 6.2.1.4). Catalysed by succinyl-CoA synthetase alpha subunit: suclg1; succinyl-CoA synthetase beta subunit: sucla2, suclg2.
(8) Succinate <=> Fumarate. Quinone + Succinate <=> Hydroquinone + Fumarate (R02164, EC 1.3.5.1). Catalysed by succinate dehydrogenase (ubiquinone) flavoprotein subunit: sdha (125975171); succinate dehydrogenase (ubiquinone) iron-sulfur subunit: sdhb (125977274), 125989240; succinate dehydrogenase (ubiquinone) cytochrome b560 subunit: sdhc (125985261); succinate dehydrogenase (ubiquinone) membrane anchor subunit: sdhdb (125972292).
(9) Fumarate <=> (S)-Malate. (S)-Malate <=> Fumarate + H2O (R01082, EC 4.2.1.2). Catalysed by fumarate hydratase, class II: fh (125966152).
(10) (S)-Malate <=> Oxaloacetate. (S)-Malate + NAD+ <=> Oxaloacetate + NADH + H+ (R00342, EC 1.1.1.37). Catalysed by malate dehydrogenase: 125969373, mdh1ab (125978072); malate dehydrogenase: mdh2 (125975479).

## Pyruvate oxidation, pyruvate => acetyl-CoA (module M00307, complete in this genome)
(1) Pyruvate + Thiamin diphosphate => 2-(alpha-Hydroxyethyl)thiamine diphosphate. Pyruvate + Thiamin diphosphate <=> 2-(alpha-Hydroxyethyl)thiamine diphosphate + CO2 (R00014, EC 1.2.4.1). Catalysed by pyruvate dehydrogenase E1 component subunit alpha: pdha1a (125981826), pdha1b (125986139); pyruvate dehydrogenase E1 component subunit beta: pdhb (125976941).
(2) 2-(alpha-Hydroxyethyl)thiamine diphosphate + Enzyme N6-(lipoyl)lysine <=> [Dihydrolipoyllysine-residue acetyltransferase] S-acetyldihydrolipoyllysine + Thiamin diphosphate (R03270, EC 1.2.4.1). Catalysed by pyruvate dehydrogenase E1 component subunit alpha: pdha1a, pdha1b; pyruvate dehydrogenase E1 component subunit beta: pdhb.
(3) [Dihydrolipoyllysine-residue acetyltransferase] S-acetyldihydrolipoyllysine <=> Acetyl-CoA + Enzyme N6-(dihydrolipoyl)lysine. Acetyl-CoA + Enzyme N6-(dihydrolipoyl)lysine <=> CoA + [Dihydrolipoyllysine-residue acetyltransferase] S-acetyldihydrolipoyllysine (R02569, EC 2.3.1.12). Catalysed by pyruvate dehydrogenase E2 component (dihydrolipoyllysine-residue acetyltransferase): dlat (125982656).
Alternative to steps 1-3: Pyruvate => Acetyl-CoA. Pyruvate + CoA + NAD+ <=> Acetyl-CoA + CO2 + NADH + H+ (R00209, EC 1.2.1.104). Catalysed by pyruvate dehydrogenase E1 component subunit alpha: pdha1a, pdha1b; pyruvate dehydrogenase E1 component subunit beta: pdhb; dihydrolipoyl dehydrogenase: dldh; pyruvate dehydrogenase E2 component (dihydrolipoyllysine-residue acetyltransferase): dlat.
(4) Enzyme N6-(dihydrolipoyl)lysine <=> Enzyme N6-(lipoyl)lysine. Reaction R07618 (dldh), as in step 6 of module M00009.

## Further reactions
Acetyl-CoA + Oxaloacetate <=> Citrate. ATP + Citrate + CoA <=> ADP + Orthophosphate + Acetyl-CoA + Oxaloacetate (R00352, EC 2.3.3.8). Catalysed by ATP citrate (pro-S)-lyase: 125984029, 125991521.
Oxaloacetate => Phosphoenolpyruvate. GTP + Oxaloacetate <=> GDP + Phosphoenolpyruvate + CO2 (R00431, EC 4.1.1.32). Catalysed by phosphoenolpyruvate carboxykinase (GTP): pck1 (125977719), pck2 (125985739).
Oxaloacetate => Phosphoenolpyruvate. ITP + Oxaloacetate <=> IDP + Phosphoenolpyruvate + CO2 (R00726, EC 4.1.1.32). Catalysed by phosphoenolpyruvate carboxykinase (GTP): pck1, pck2.
Pyruvate => Oxaloacetate. ATP + Pyruvate + HCO3- <=> ADP + Orthophosphate + Oxaloacetate (R00344, EC 6.4.1.1). Catalysed by pyruvate carboxylase: 125987285.

## Compounds on the reference map, across all species
Pyruvate; Acetyl-CoA; 2-Oxoglutarate; Oxaloacetate; Succinate; Thiamin diphosphate; Phosphoenolpyruvate; Succinyl-CoA; Fumarate; (S)-Malate; Citrate; Isocitrate; cis-Aconitate; 2-(alpha-Hydroxyethyl)thiamine diphosphate; Oxalosuccinate; 3-Carboxy-1-hydroxypropyl-ThPP; Enzyme N6-(lipoyl)lysine; Enzyme N6-(dihydrolipoyl)lysine; [Dihydrolipoyllysine-residue succinyltransferase] S-succinyldihydrolipoyllysine; [Dihydrolipoyllysine-residue acetyltransferase] S-acetyldihydrolipoyllysine

## Modules complete in this genome
Citrate cycle, first carbon oxidation, oxaloacetate => 2-oxoglutarate (M00010)
Citrate cycle, second carbon oxidation, 2-oxoglutarate => oxaloacetate (M00011)
Gluconeogenesis, oxaloacetate => fructose-6P (M00003)
Citrate cycle (TCA cycle, Krebs cycle) (M00009)
Pyruvate oxidation, pyruvate => acetyl-CoA (M00307)

## Related pathways
Glycolysis / Gluconeogenesis; Ascorbate and aldarate metabolism; Fatty acid biosynthesis; Fatty acid elongation; Fatty acid degradation; Oxidative phosphorylation; Arginine biosynthesis; Alanine, aspartate and glutamate metabolism; Valine, leucine and isoleucine degradation; Tyrosine metabolism; D-Amino acid metabolism; Glyoxylate and dicarboxylate metabolism
